# Porphyrin metabolism - Longicatena caecimuris
KEGG pathway lcg00860
Organism: Longicatena caecimuris (Prokaryotes > Bacteria > other Bacillota > Longicatena)
Derived from the reference map by orthology, which does not show that the pathway is active here.
Class: Metabolism > Metabolism of cofactors and vitamins

Porphyrins are a group of chemical compounds with the backbone ring structure consisting of four linked pyrrole units. Metal complexes of porphyrins, as well as those of corrinoids with the one-carbon shorter ring structure, play important biological roles. They include iron-containing heme, magnesium-containing chlorophyll, nickel-containing coenzyme F430 and cobalt-containing cobamide (such as vitamin B12 coenzyme) as shown in this map.

Heme biosynthesis, plants and bacteria, glutamate => heme (module M00121, partly present)
1) L-Glutamate => L-Glutamyl-tRNA(Glu). Reaction R05578. No gene is listed for this step.
2) L-Glutamyl-tRNA(Glu) => (S)-4-Amino-5-oxopentanoate. L-Glutamyl-tRNA(Glu) + NADPH + H+ <=> (S)-4-Amino-5-oxopentanoate + tRNA(Glu) + NADP+ (R04109, EC 1.2.1.70). Catalysed by glutamyl-tRNA reductase: hemA (L3BBH23_05440).
3) (S)-4-Amino-5-oxopentanoate => 5-Aminolevulinate. 5-Aminolevulinate <=> (S)-4-Amino-5-oxopentanoate (R02272, EC 5.4.3.8). Catalysed by glutamate-1-semialdehyde 2,1-aminomutase: hemL (L3BBH23_05480).
4) 5-Aminolevulinate => Porphobilinogen. 2 5-Aminolevulinate <=> Porphobilinogen + 2 H2O (R00036, EC 4.2.1.24). Catalysed by porphobilinogen synthase: hemB (L3BBH23_05470).
5) Porphobilinogen => Hydroxymethylbilane. 4 Porphobilinogen + H2O <=> Hydroxymethylbilane + 4 Ammonia (R00084, EC 2.5.1.61). Catalysed by hydroxymethylbilane synthase: hemC (L3BBH23_05450).
6) Hydroxymethylbilane => Uroporphyrinogen III. Hydroxymethylbilane <=> Uroporphyrinogen III + H2O (R03165, EC 4.2.1.75). Catalysed by uroporphyrinogen III methyltransferase / synthase: cobA_hemD (L3BBH23_05460).
7) Uroporphyrinogen III => Coproporphyrinogen III. Reaction R03197. No gene is listed for this step.
8) Coproporphyrinogen III => Protoporphyrinogen IX. Reaction R03220 or R06895. No gene is listed for this step.
9) Protoporphyrinogen IX => Protoporphyrin. Protoporphyrinogen IX + 3 Quinone <=> Protoporphyrin + 3 Hydroquinone (R09489, EC 1.3.5.3). Catalysed by menaquinone-dependent protoporphyrinogen oxidase: L3BBH23_07820.
10) Protoporphyrin => Heme. Reaction R00310. No gene is listed for this step.

Further reactions
  Uroporphyrinogen III => Precorrin 2. 2 S-Adenosyl-L-methionine + Uroporphyrinogen III <=> 2 S-Adenosyl-L-homocysteine + Precorrin 2 (R03194, EC 2.1.1.107). Catalysed by uroporphyrinogen III methyltransferase / synthase: cobA_hemD.
  Cob(II)yrinate a,c diamide => Adenosyl cobyrinate a,c diamide. 2 ATP + 2 Cob(II)yrinate a,c diamide + [Reduced NADPH---hemoprotein reductase] <=> 2 Triphosphate + 2 Adenosyl cobyrinate a,c diamide + [Oxidized NADPH---hemoprotein reductase] (R12184, EC 2.5.1.17). Catalysed by cob(I)alamin adenosyltransferase: L3BBH23_08130, L3BBH23_15430; cob(I)alamin adenosyltransferase: L3BBH23_05030.
  Cob(I)yrinate a,c diamide => Adenosyl cobyrinate a,c diamide. Cob(I)yrinate a,c diamide + ATP <=> Adenosyl cobyrinate a,c diamide + Triphosphate (R05220, EC 2.5.1.17). Catalysed by cob(I)alamin adenosyltransferase: L3BBH23_08130, L3BBH23_15430; cob(I)alamin adenosyltransferase: L3BBH23_05030.
  Cob(I)alamin => Cobamide coenzyme. ATP + Cob(I)alamin <=> Triphosphate + Cobamide coenzyme (R01492, EC 2.5.1.17). Catalysed by cob(I)alamin adenosyltransferase: L3BBH23_08130, L3BBH23_15430; cob(I)alamin adenosyltransferase: L3BBH23_05030.
  Cobinamide => Adenosyl cobinamide. ATP + Cobinamide <=> Triphosphate + Adenosyl cobinamide (R07268, EC 2.5.1.17). Catalysed by cob(I)alamin adenosyltransferase: L3BBH23_08130, L3BBH23_15430; cob(I)alamin adenosyltransferase: L3BBH23_05030.
